Organism: Tarenaya hassleriana
Source: SpiderflowerCyc enzyme list, placed on PMN pathways by enzyme name (computationally predicted pathway/genome database)

Reactions in order:
1. D-glucopyranose 6-phosphate => 1D-myo-inositol 3-monophosphate (EC 5.5.1.4)
   enzyme: inositol-3-phosphate synthase, encoded by LOC104824868, LOC104804161, LOC104807701
2. myo-inositol + ATP => H+ + 1D-myo-inositol 3-monophosphate + ADP (EC 2.7.1.64)
   enzyme: myo-inositol 3-kinase, encoded by LOC104810712
3. 1D-myo-inositol 3-monophosphate + ATP => H+ + D-myo-inositol (3,4)-bisphosphate + ADP
   no enzyme is linked to this step in the database
   follows step 1
4. D-myo-inositol (3,4)-bisphosphate + ATP => H+ + D-myo-inositol (3,4,6)-trisphosphate + ADP
   no enzyme is linked to this step in the database
5. D-myo-inositol (3,4,6)-trisphosphate + ATP => H+ + D-myo-inositol (3,4,5,6)-tetrakisphosphate + ADP
   no enzyme is linked to this step in the database
6. D-myo-inositol (3,4,5,6)-tetrakisphosphate + ATP => H+ + D-myo-inositol 1,3,4,5,6-pentakisphosphate + ADP (EC 2.7.1.134)
   enzyme: inositol-tetrakisphosphate 1-kinase, encoded by LOC104820897, LOC104799839, LOC104825803, LOC104804398, LOC104827199, LOC104807207
7. ATP + D-myo-inositol 1,3,4,5,6-pentakisphosphate => ADP + phytate + H+ (EC 2.7.1.158)
   enzyme: inositol-1,3,4,5,6-pentakisphosphate 2-kinase, encoded by LOC104813817, LOC104814145

Genes (12): LOC104824868, LOC104804161, LOC104807701, LOC104810712, LOC104820897, LOC104799839, LOC104825803, LOC104804398, LOC104827199, LOC104807207, LOC104813817, LOC104814145

Pathway name: 1D-myo-inositol hexakisphosphate biosynthesis III (Spirodela polyrrhiza)

Identifier: PWY-4661
Synonyms: lipid-independent phytic acid biosynthesis; lipid-independent InsP6 biosynthesis; lipid-independent phytate biosynthesis; hexakisphosphate biosynthesis (lipid-independent); phytate biosynthesis
Pathway class: Phytate Biosynthesis
Linked pathways: myo-inositol -> myo-inositol biosynthesis
Evidence in the reference record: computational

Summary (from the reference record of this pathway):
General Information: Phytate (phytic acid) is the most abundant myo-inositol phosphate (hexakisphosphate) in plant cells. Phytate serves as a storage form of myo-inositol, phosphate and mineral nutrients for utilization during seed germination and seedling growth. It is deposited within single-membrane storage organelles referred to as protein bodies and is usually present as mixed complexes with minerals (K+, Mg2+, Ca2+, Fe2+, Zn2+) known as phytin [PMID 11590064, 8744268]. Up to 80% of the total seed phosphorus is stored in phytin [PMID 15700415]. Although phytate is found in large quantities in seeds, it is also present in other plant tissues and organs such as pollen, roots, tuber and turions (for review see [PMID 14568069]). The potential of phytate to form very stable complexes with mineral and proteins confers upon this molecule its notorious antinutritional properties. Humans and monogastric animals lack the hydrolytic phytases in their digestive tract. Therefore, the high concentrations of phytate in food grains and its ability to chelate mineral cations compromise mineral absorption. Undigested phytate in animal waste also contributes to eutrophication and environmental phosphorus pollution [PMID 11590064, 11906835]. Currently, little is known of the biosynthesis of phytate. There appears to be several routes of synthesis: a lipid-dependent route which uses Ins(1,4,5)P3 produced from phosphatidylinositol 4,5-biphosphate hydrolysis by phospholipase C, and a lipid-independent route relying on the phosphorylation of myo-inositol or Ins(3)P. This Pathway in Plants: To date the biosynthesis of phytate following this pathway has only been fully reported in the aquatic monocotyledonous plant Spirodela polyrhiza [PMID 8660287] and differs from that reported in the slime mould Dictyostelium discoideum (which goes via Ins(3,4,5)P3 instead of Ins(3,4,6)P3 in this pathway). The sequence of conversions from Ins(3)P1 to phytate has been evidenced by feeding radiolabeled inositol phosphates to Spirodela polyrhiza. No enzymes are available for this organism. Several enzymes have been characterized in maize where this pathway is likely to occur [PMID 15237968, 12586875, 15918884]. Ins(3)P1 can be obtained from two different routes: the conversion of glucose-6-phosphate or myo-inositol. The first reaction is performed by an Ins(3)P1 synthase (MIPS) [PMID 15237968]. The second reaction is catalyzed by a myo-inositol kinase [PMID 15918884]. The enzymes allowing the conversion of Ins(3)P1 to phytate in this pathway have not been characterized in great detail as yet. However a myo-inositol polyphosphate kinase has been detected in maize which phosphorylates Ins(3,4,5,6)P4. Unfortunately, the exact nature of the kinase activity of this enzyme is not yet know as the reaction product have not been characterized [PMID 12586875].
